Glutathione metabolism in Komagataeibacter swingsii

Class: Sulfur metabolism. Proteins placed by automatic annotation (unreviewed entries).

Member: gamma-glutamyltransferase (EC 2.3.2.2); glutathione gamma-glutamate hydrolase (EC 3.4.19.13). Genes: ggt (CFR76_00300, A0A2V4R920)
  an N-terminal (5-L-glutamyl)-[peptide] + an alpha-amino acid = 5-L-glutamyl amino acid + an N-terminal L-alpha-aminoacyl-[peptide] [RHEA:23904]
  an S-substituted glutathione + H2O = an S-substituted L-cysteinylglycine + L-glutamate [RHEA:59468]
  glutathione + H2O = L-cysteinylglycine + L-glutamate [RHEA:28807]
